EMBL GEMs Mucilaginibacter mallensis MP1X4: Inorganic Ion Transport and Metabolism
Organism: Mucilaginibacter mallensis MP1X4
29 reactions and 20 genes.
The model file names no subsystems; reactions are grouped by the subsystem or pathway that their identifiers have in BiGG, VMH, KEGG or MetaCyc, so a group may be only a fragment of its pathway.

reaction | equation | compartment | EC | gene rule | PMID
Calcium / sodium antiporter (1:1) | Calcium [cytosol] + Sodium [periplasm] ⇌ Sodium [cytosol] + Calcium [periplasm] | several | - | - | -
Chloride transport out via proton antiport (2:1) (periplasm) | H+ [cytosol] + 2 Chloride [periplasm] → 2 Chloride [cytosol] + H+ [periplasm] | several | - | - | -
Copper transport in via permease (no H+) | Cu2+ [periplasm] → Cu2+ [cytosol] | several | - | WP_091376753.1 | -
Iron (II) transport via ABC system (periplasm) | ATP [cytosol] + H2O [cytosol] + Fe2+ [periplasm] → ADP [cytosol] + Fe2+ [cytosol] + H+ [cytosol] + Phosphate [cytosol] | several | - | WP_091371110.1 or WP_091379221.1 | -
Iron (+2) transport in via permease (no H+) | Fe2+ [periplasm] → Fe2+ [cytosol] | several | - | WP_091376753.1 | -
Fe-enterobactin transport via ABC system (periplasm) | ATP [cytosol] + H2O [cytosol] + Fe-enterobactin [periplasm] → ADP [cytosol] + Fe-enterobactin [cytosol] + H+ [cytosol] + Phosphate [cytosol] | several | 3.6.3.34 | - | -
Enterochelin Esterase (Fe containing) | Fe-enterobactin + 3 H2O → 3 2,3-dihydroxybenzoylserine + Fe3+ + 3 H+ | cytosol | - | - | -
Fe-enterobactin reduction (Fe(III)-unloading) | 2 Fe-enterobactin + Reduced FMN → 2 Enterochelin + 2 Fe2+ + FMN + 2 H+ | cytosol | - | - | -
Enterochelin transport (secretion periplasm) | Enterochelin [periplasm] + H+ [periplasm] → H+ [cytosol] + Enterochelin [extracellular space] | several | - | WP_091371317.1 or WP_091373007.1 | -
Potassium transport in via proton symport (periplasm) | H+ [periplasm] + Potassium [periplasm] → H+ [cytosol] + Potassium [cytosol] | several | - | WP_091370172.1 or WP_091377732.1 | -
Magnesium (Mg+2) ABC transporter (ubtake, periplasm) | ATP [cytosol] + H2O [cytosol] + Magnesium [periplasm] → ADP [cytosol] + H+ [cytosol] + Magnesium [cytosol] + Phosphate [cytosol] | several | 3.6.3.2 | WP_091371269.1 or WP_091371300.1 or WP_091378949.1 | -
Sodium transport out via proton antiport (cytoplasm to periplasm) | Sodium [cytosol] + H+ [periplasm] → H+ [cytosol] + Sodium [periplasm] | several | - | WP_091367684.1 or WP_091374125.1 | -
Ammonia reversible transport (periplasm) | Ammonium [periplasm] ⇌ Ammonium [cytosol] | several | - | WP_091380318.1 (can also be spontaneous) | -
Phosphate reversible transport via symport (periplasm) | H+ [periplasm] + Phosphate [periplasm] ⇌ H+ [cytosol] + Phosphate [cytosol] | several | - | WP_091369770.1 or WP_091377092.1 | -
Phosphate transport via ABC system (uptake, periplasm) | ATP [cytosol] + H2O [cytosol] + Phosphate [periplasm] → ADP [cytosol] + H+ [cytosol] + 2 Phosphate [cytosol] | several | 3.6.3.27 | WP_091371689.1 and WP_091376169.1 and WP_091376173.1 and WP_091376176.1 | -
Salmochelin S4 Fe III transport via ABC system periplasm | ATP [cytosol] + H2O [cytosol] + Salmochelin-S4-Fe-III [periplasm] → ADP [cytosol] + H+ [cytosol] + Phosphate [cytosol] + Salmochelin-S4-Fe-III [cytosol] | several | - | - | -
Salmochelin S4 Fe III reduction Fe III unloading | Reduced FMN + 2 Salmochelin-S4-Fe-III → 2 Fe2+ + FMN + 2 H+ + 2 Salmochelin-S4 | cytosol | - | - | -
Salmochelin S4 transport secretion periplasm | H+ [periplasm] + Salmochelin-S4 [periplasm] → H+ [cytosol] + Salmochelin-S4 [extracellular space] | several | - | - | -
Sulfate transport in via proton symport (periplasm to cytoplasm) | H+ [periplasm] + Sulfate [periplasm] → H+ [cytosol] + Sulfate [cytosol] | several | - | - | -
Cadmium (Cd+2) transport out via proton antiport (periplasm) | Cadmium [cytosol] + H+ [periplasm] → H+ [cytosol] + Cadmium [periplasm] | several | - | WP_091375533.1 | -
Cadmium (+2) transport in via permease (no H+) | Cadmium [periplasm] → Cadmium [cytosol] | several | - | WP_091376753.1 | -
Cobalt (Co+2) transport out via proton antiport (periplasm) | Co2+ [cytosol] + H+ [periplasm] → H+ [cytosol] + Co2+ [periplasm] | several | - | WP_091375533.1 | -
Cobalt transport in via permease (no H+) | Co2+ [periplasm] → Co2+ [cytosol] | several | - | WP_091376753.1 | -
Manganese (Mn+2) transport out via proton antiport (periplasm) | Mn2+ [cytosol] + H+ [periplasm] → H+ [cytosol] + Mn2+ [periplasm] | several | - | WP_091375533.1 | -
Manganese transport in via permease (no H+) | Mn2+ [periplasm] → Mn2+ [cytosol] | several | - | WP_091376753.1 | -
Nickle (Ni+2) transport out via proton antiport (periplasm) | Nickel [cytosol] + H+ [periplasm] → H+ [cytosol] + Nickel [periplasm] | several | - | WP_091375533.1 | -
Nickel transport via ABC system (uptake, periplasm) | ATP [cytosol] + H2O [cytosol] + Nickel [periplasm] → ADP [cytosol] + H+ [cytosol] + Nickel [cytosol] + Phosphate [cytosol] | several | 3.6.3.24 | WP_091378949.1 | -
Zinc (Zn+2) transport out via proton antiport (periplasm) | Zinc [cytosol] + H+ [periplasm] → H+ [cytosol] + Zinc [periplasm] | several | - | WP_091375533.1 | -
Zinc transport in via permease (no H+) | Zinc [periplasm] → Zinc [cytosol] | several | - | WP_091376753.1 | -

Genes: WP_091375533.1, WP_091376753.1, WP_091371110.1, WP_091379221.1, WP_091371317.1, WP_091373007.1, WP_091370172.1, WP_091377732.1, WP_091371269.1, WP_091371300.1, WP_091378949.1, WP_091367684.1, WP_091374125.1, WP_091380318.1, WP_091369770.1, WP_091377092.1, WP_091371689.1, WP_091376169.1, WP_091376173.1, WP_091376176.1